Glycerophospholipid metabolism in Lelliottia amnigena
Subsystem of Lelliottia_amnigena_S43_bc43_testmultiplegenomes (TheMEMOLab/SalmonMicrobialGenomeAtlas_SMGA), a genome-scale metabolic model of Lelliottia amnigena. It holds 5 reactions and 10 genes.
The model file names no subsystems; reactions are grouped by the subsystem or pathway that their identifiers have in BiGG, VMH, KEGG or MetaCyc, so a group may be only a fragment of its pathway.

reaction | equation | compartment | EC | gene rule | PMID
R_rxn00758: sn Glycero 3 phosphocholine glycerophosphohydrolase | H2O + Sn-Glycero-3-phosphocholine -> H+ + Glycerol 3-phosphate + Choline | cytosol | 3.1.4.2, 3.1.4.46 | Lelliottia_amnigena_S43_bc43__testmultiplegenomes.RAST.CDS.4551 or Lelliottia_amnigena_S43_bc43__testmultiplegenomes.RAST.CDS.4549 or Lelliottia_amnigena_S43_bc43__testmultiplegenomes.RAST.CDS.4550 | -
R_rxn00611: sn Glycerol 3 phosphate NAD plus 2 oxidoreductase | NAD+ + Glycerol 3-phosphate <-> H+ + NADH + Dihydroxyacetone phosphate | cytosol | 1.1.1.8, 1.1.1.94 | Lelliottia_amnigena_S43_bc43__testmultiplegenomes.RAST.CDS.433 or Lelliottia_amnigena_S43_bc43__testmultiplegenomes.RAST.CDS.432 | -
R_rxn00612: sn Glycerol 3 phosphate NADP plus 2 oxidoreductase | NADP+ + Glycerol 3-phosphate <-> H+ + NADPH + Dihydroxyacetone phosphate | cytosol | 1.1.1.94 | Lelliottia_amnigena_S43_bc43__testmultiplegenomes.RAST.CDS.432 or Lelliottia_amnigena_S43_bc43__testmultiplegenomes.RAST.CDS.433 | -
R_rxn00616: sn Glycerol 3 phosphate acceptor 2 oxidoreductase | H+ + FAD + Glycerol 3-phosphate <-> FADH2 + Dihydroxyacetone phosphate | cytosol | 1.1.5.3, 1.1.99.5 | Lelliottia_amnigena_S43_bc43__testmultiplegenomes.RAST.CDS.1326 or Lelliottia_amnigena_S43_bc43__testmultiplegenomes.RAST.CDS.1327 or (Lelliottia_amnigena_S43_bc43__testmultiplegenomes.RAST.CDS.4504 or Lelliottia_amnigena_S43_bc43__testmultiplegenomes.RAST.CDS.4503 or Lelliottia_amnigena_S43_bc43__testmultiplegenomes.RAST.CDS.4505) | -
R_rxn01073: sn Glycero 3 phosphoethanolamine glycerophosphohydrolase | H2O + Sn-Glycero-3-phosphoethanolamine -> H+ + Glycerol 3-phosphate + Ethanolamine | cytosol | 3.1.4.2, 3.1.4.46 | Lelliottia_amnigena_S43_bc43__testmultiplegenomes.RAST.CDS.4550 or Lelliottia_amnigena_S43_bc43__testmultiplegenomes.RAST.CDS.4549 or Lelliottia_amnigena_S43_bc43__testmultiplegenomes.RAST.CDS.4551 | -